A KEGG organism pathway
Organism: Cercocebus atys (sooty mangabey) (Eukaryotes > Animals > Mammals > Primates)
The steps and any description are KEGG's general ones. This genome's genes are matched to them by orthology.

Interactions and regulation (reference wiring, genes placed by orthology):
- Key: -> activation, -| inhibition, => induced expression, =| repressed expression, --- binding, -+- dissociation, ..> indirect effect, -/- lost interaction, ... state change.
- 105593887 [TRAV] group (105593887 [TRAV], 105584618 [TRBV], 105584628 [TRBV], 105589715 [TRBV]) --- ZAP70
- ZAP70 -> LAT (phosphorylation)
- LAT -> PLCG1
- PRKCQ -> CARD10/CARD11/CARD14 (phosphorylation)
- IL1B -> IL1R1
- IL1R1 -> the complex of IRAK1/IRAK4 + MYD88 + TRAF6
- the complex of IRAK1/IRAK4 + MYD88 + TRAF6 -> the complex of TAB1/TAB2/TAB3 + MAP3K7
- 105574042 [IGH] group (105574042 [IGH], 105574050 [IGH], 105574052 [IGH], 105574060 [IGH], 105574071 [IGH], 105574077 [IGH], 105574081 [IGH], 105574082 [IGH], 105574084 [IGH], 105575920 [IGH], 105575923 [IGH], 105575925 [IGH], 105576625 [IGH], 105576626 [IGH], 105577130 [IGH], 105577139 [IGH], 105577141 [IGH], 105577142 [IGH], 105577143 [IGH], 105577144 [IGH], 105577151 [IGH], 105594283 [IGH]) --- SYK
- SYK -> BTK (phosphorylation)
- the complex of BTK + BLNK -> PLCG2
- PRKCB -> CARD10/CARD11/CARD14 (phosphorylation)
- TNF -> TNFRSF1A
- TNFRSF1A -> the complex of TRAF2/TRAF5 + RIPK1 + TRADD
- the complex of TRAF2/TRAF5 + RIPK1 + TRADD -> the complex of TAB1/TAB2/TAB3 + MAP3K7
- EDA -> EDAR
- EDAR --- EDARADD
- EDARADD --- TRAF6
- TRAF6 -> the complex of TAB1/TAB2/TAB3 + MAP3K7
- EDA -> EDA2R
- EDA2R --- the complex of TRAF3 + TRAF6
- the complex of TRAF3 + TRAF6 -> the complex of TAB1/TAB2/TAB3 + MAP3K7
- BIRC3/BIRC2 ubiquitinates RIPK1
- CYLD -| TRAF6
- MAP3K7 -> IKBKB (phosphorylation)
- IKBKB phosphorylates NFKBIA
- NFKBIA -+- the complex of NFKB1 + RELA
- the complex of NFKB1 + RELA => BIRC3/BIRC2; XIAP/BIRC8; BCL2L1; BCL2; GADD45G/GADD45B/GADD45A; TRAF1/TRAF2; BCL2A1; NFKB2; CXCL8; IL1B; TNF; TNFAIP3; NFKBIA; PTGS2; 105576719 [CCL4]; CXCL2 group (CXCL2, CXCL1, 105576880 [CXCL1_2_3], 105596237 [CXCL1_2_3], 105596241 [CXCL1_2_3]); VCAM1
- NFKB1 => CFLAR
- CD14 -> TLR4
- TLR4 -> the complex of TIRAP + MYD88; the complex of TICAM2 + TICAM1
- the complex of TICAM2 + TICAM1 -> the complex of RIPK1 + TRAF6
- the complex of RIPK1 + TRAF6 -> the complex of TAB1/TAB2/TAB3 + MAP3K7
- the complex of TIRAP + MYD88 -> the complex of IRAK1/IRAK4 + TRAF6
- the complex of IRAK1/IRAK4 + TRAF6 -> the complex of TAB1/TAB2/TAB3 + MAP3K7
- TRIM25 ubiquitinates RIGI
- RIGI -> TRAF2/TRAF6
- TRAF2/TRAF6 -> the complex of TAB1/TAB2/TAB3 + MAP3K7
- PPP1R13L -| RELA
- CD40LG -> CD40
- CD40 --- TRAF6; the complex of TRAF2 + TRAF3
- the complex of TRAF2 + TRAF3 -> MAP3K14
- MAP3K14 -> CHUK (phosphorylation)
- CHUK -> NFKB2 (phosphorylation)
- BIRC3/BIRC2 ubiquitinates TRAF3
- CSNK2A1/CSNK2A2/CSNK2B phosphorylates NFKBIA
- NFKBIA -+- the complex of NFKB1 + RELA
- the complex of NFKB1 + RELA => BCL2L1; BCL2A1
- NFKBIA -+- the complex of NFKB1 + RELA
- the complex of NFKB1 + RELA => PLAU; BCL2L1
- TNFSF11 -> TNFRSF11A
- TNFRSF11A --- the complex of TRAF6 + TRAF2
- the complex of TRAF6 + TRAF2 -> MAP3K14; the complex of TAB1/TAB2/TAB3 + MAP3K7
- the complex of LTA + LTB -> LTBR
- LTBR --- the complex of TRAF2 + TRAF5; the complex of TRAF2 + TRAF3
- the complex of TRAF2 + TRAF5 -> MAP3K14
- MAP3K14 -> the complex of TAB1/TAB2/TAB3 + MAP3K7
- the complex of TRAF2 + TRAF3 -> MAP3K14
- TNFSF14 -> LTBR
- EDA2R --- the complex of TRAF3 + TRAF6
- the complex of TRAF3 + TRAF6 -> MAP3K14
- the complex of TRAF2 + TRAF3 -> MAP3K14; BTK
- BTK -> the complex of IKBKG + CHUK + IKBKB
- the complex of RELB + NFKB2 => CCL13; CCL19; CCL21; CXCL12; TNFSF13B; ICAM1

Genes:
- NFKB1 (105571369): nuclear factor NF-kappa-B p105 subunit isoform X1 [K02580]
- CXCL12 (105571555): stromal cell-derived factor 1 isoform X1 [K10031]
- BCL2A1 (105571616): bcl-2-related protein A1 [K02162]
- CARD11 (105571738): caspase recruitment domain-containing protein 11 isoform X1 [K07367]
- TAB1 (105572923): TGF-beta-activated kinase 1 and MAP3K7-binding protein 1 isoform X1 [K04403]
- CSNK2B (105573448): casein kinase II subunit beta [K03115]
- LTB (105573459): lymphotoxin-beta isoform X1 [K03157]
- LTA (105573464): lymphotoxin-alpha [K05468]
- TNF (105573465): tumor necrosis factor [K03156]
- IKBKG (105573773): NF-kappa-B essential modulator isoform X1 [K07210]
- MYD88 (105573904): myeloid differentiation primary response protein MyD88 isoform X1 [K04729]
- UBE2I (105573972): SUMO-conjugating enzyme UBC9 [K10577]
- 105574042: immunoglobulin heavy chain [K06856]
- 105574050: immunoglobulin heavy chain [K06856]
- 105574052: immunoglobulin heavy chain [K06856]
- 105574060: immunoglobulin heavy chain [K06856]
- 105574071: immunoglobulin heavy chain [K06856]
- 105574077: immunoglobulin heavy chain [K06856]
- 105574081: immunoglobulin heavy chain [K06856]
- 105574082: immunoglobulin heavy chain [K06856]
- 105574084: immunoglobulin heavy chain [K06856]
- IRAK4 (105574390): interleukin-1 receptor-associated kinase 4 isoform X1 [K04733; EC 2.7.11.1]
- TAB3 (105574577): TGF-beta-activated kinase 1 and MAP3K7-binding protein 3 isoform X1 [K12793]
- EDARADD (105574901): ectodysplasin-A receptor-associated adapter protein isoform X1 [K23324]
- CARD10 (105575828): caspase recruitment domain-containing protein 10 isoform X1 [K20912]
- 105575920: immunoglobulin heavy chain [K06856]
- 105575923: immunoglobulin heavy chain [K06856]
- 105575925: immunoglobulin heavy chain [K06856]
- 105576625: immunoglobulin heavy chain [K06856]
- 105576626: immunoglobulin heavy chain [K06856]
- 105576719: C-C motif chemokine 4 [K12964]
- CXCL2 (105576876): C-X-C motif chemokine 2 [K05505]
- 105576880: C-X-C motif chemokine 1/2/3 [K05505]
- PARP1 (105576925): poly [ADP-ribose] polymerase 1 [K24070; EC 2.4.2.30]
- TRAF5 (105577052): TNF receptor-associated factor 5 isoform X1 [K09849]
- 105577130: immunoglobulin heavy chain [K06856]
- 105577139: immunoglobulin heavy chain [K06856]
- 105577141: immunoglobulin heavy chain [K06856]
- 105577142: immunoglobulin heavy chain [K06856]
- 105577143: immunoglobulin heavy chain [K06856]
- 105577144: immunoglobulin heavy chain [K06856]
- 105577151: immunoglobulin heavy chain [K06856]
- PIDD1 (105577217): p53-induced death domain-containing protein 1 isoform X1 [K10130]
- RELA (105577432): transcription factor p65 isoform X1 [K04735]
- SYK (105579756): tyrosine-protein kinase SYK [K05855; EC 2.7.10.2]
- PTGS2 (105579902): prostaglandin G/H synthase 2 [K11987; EC 1.14.99.1]
- CFLAR (105580032): CASP8 and FADD-like apoptosis regulator isoform X1 [K04724]
- TRAF2 (105580591): TNF receptor-associated factor 2 isoform X1 [K03173; EC 2.3.2.27]
- BLNK (105581771): B-cell linker protein isoform X1 [K07371]
- CHUK (105581830): inhibitor of nuclear factor kappa-B kinase subunit alpha isoform X1 [K04467; EC 2.7.11.10]
- NFKB2 (105581879): nuclear factor NF-kappa-B p100 subunit isoform X1 [K04469]
- CSNK2A1 (105582206): casein kinase II subunit alpha isoform X1 [K03097; EC 2.7.11.1]
- BCL2L1 (105582236): bcl-2-like protein 1 isoform X1 [K04570]
- LBP (105582375): lipopolysaccharide-binding protein isoform X1 [K05399]
- TIRAP (105582622): toll/interleukin-1 receptor domain-containing adapter protein isoform X1 [K05403]
- ERC1 (105582954): ELKS/Rab6-interacting/CAST family member 1 isoform X1 [K16072]
- TNFRSF1A (105583011): tumor necrosis factor receptor superfamily member 1A [K03158]
- LTBR (105583012): tumor necrosis factor receptor superfamily member 3 isoform X1 [K03159]
- TRIM25 (105583291): E3 ubiquitin/ISG15 ligase TRIM25 [K10652; EC 2.3.2.27]
- IL1R1 (105583647): interleukin-1 receptor type 1 [K04386]
- ZAP70 (105583698): tyrosine-protein kinase ZAP-70 [K07360; EC 2.7.10.2]
- GADD45G (105584287): growth arrest and DNA damage-inducible protein GADD45 gamma [K04402]
- 105584618: T-cell receptor beta chain V region [K10785]
- 105584628: T-cell receptor beta chain V region [K10785]
- TNFSF13B (105584897): tumor necrosis factor ligand superfamily member 13B isoform X1 [K05476]
- LY96 (105585279): lymphocyte antigen 96 isoform X1 [K05400]
- MAP3K14 (105585587): mitogen-activated protein kinase kinase kinase 14 [K04466; EC 2.7.11.25]
- PRKCB (105586076): protein kinase C beta type isoform X1 [K19662; EC 2.7.11.13]
- EDA (105586141): ectodysplasin-A isoform X1 [K05480]
- EDA2R (105586158): tumor necrosis factor receptor superfamily member 27 isoform X1 [K05163]
- XIAP (105586304): E3 ubiquitin-protein ligase XIAP [K04725; EC 2.3.2.27]
- TRAF6 (105586809): TNF receptor-associated factor 6 [K03175; EC 2.3.2.27]
- TRADD (105587262): tumor necrosis factor receptor type 1-associated DEATH domain protein isoform X1 [K03171]
- TNFSF11 (105587810): tumor necrosis factor ligand superfamily member 11 isoform X1 [K05473]
- CSNK2A2 (105587851): casein kinase II subunit alpha' [K03097; EC 2.7.11.1]
- PLCG1 (105588401): 1-phosphatidylinositol 4,5-bisphosphate phosphodiesterase gamma-1 isoform X1 [K01116; EC 3.1.4.11]
- CD40 (105588507): tumor necrosis factor receptor superfamily member 5 isoform X1 [K03160]
- CARD14 (105588631): caspase recruitment domain-containing protein 14 isoform X1 [K20913]
- ATM (105588729): serine-protein kinase ATM isoform X1 [K04728; EC 2.7.11.1]
- TAB2 (105588814): TGF-beta-activated kinase 1 and MAP3K7-binding protein 2 isoform X1 [K04404]
- CYLD (105588862): ubiquitin carboxyl-terminal hydrolase CYLD isoform X1 [K08601; EC 3.4.19.12]
- MAP3K7 (105589048): mitogen-activated protein kinase kinase kinase 7 [K04427; EC 2.7.11.25]
- NFKBIA (105589068): NF-kappa-B inhibitor alpha [K04734]
- CCL13 (105589368): C-C motif chemokine 13 [K16595]
- PLCG2 (105589398): LOW QUALITY PROTEIN: 1-phosphatidylinositol 4,5-bisphosphate phosphodiesterase gamma-2 [K05859; EC 3.1.4.11]
- 105589715: T-cell receptor beta chain V region [K10785]
- MALT1 (105589974): mucosa-associated lymphoid tissue lymphoma translocation protein 1 isoform X1 [K07369; EC 3.4.22.-]
- TNFRSF11A (105589999): tumor necrosis factor receptor superfamily member 11A isoform X1 [K05147]
- BCL2 (105590006): apoptosis regulator Bcl-2 isoform X1 [K02161]
- CCL19 (105590045): C-C motif chemokine 19 [K05512]
- CCL21 (105590047): C-C motif chemokine 21 [K16062]
- RIGI (105590097): probable ATP-dependent RNA helicase DDX58 isoform X1 [K12646; EC 5.6.2.6]
- VCAM1 (105590139): vascular cell adhesion protein 1 [K06527]
- TICAM2 (105590667): TIR domain-containing adapter molecule 2 [K05409]
- IL1B (105591123): interleukin-1 beta [K04519]
- EDAR (105591162): tumor necrosis factor receptor superfamily member EDAR isoform X1 [K05162]
- BIRC8 (105591186): LOW QUALITY PROTEIN: baculoviral IAP repeat-containing protein 8 [K04725; EC 2.3.2.27]
- BIRC3 (105591400): baculoviral IAP repeat-containing protein 3 isoform X1 [K16060]
- BIRC2 (105591401): baculoviral IAP repeat-containing protein 2 isoform X1 [K16060]
- GADD45B (105591754): growth arrest and DNA damage-inducible protein GADD45 beta [K04402]
- PIAS4 (105591798): E3 SUMO-protein ligase PIAS4 isoform X1 [K16065; EC 2.3.2.27]
- TICAM1 (105591822): TIR domain-containing adapter molecule 1 [K05842]
- TNFSF14 (105591870): tumor necrosis factor ligand superfamily member 14 [K05477]
- BTK (105592035): tyrosine-protein kinase BTK [K07370; EC 2.7.10.2]
- LYN (105592167): tyrosine-protein kinase Lyn [K05854; EC 2.7.10.2]
- CD40LG (105592681): CD40 ligand [K03161]
- BCL10 (105593581): B-cell lymphoma/leukemia 10 [K07368]
- 105593887: T cell receptor alpha chain V region [K10784]
- 105594283: immunoglobulin heavy chain [K06856]
- LCK (105594825): tyrosine-protein kinase Lck isoform X1 [K05856; EC 2.7.10.2]
- RELB (105595132): transcription factor RelB isoform X1 [K09253]
- PPP1R13L (105595145): relA-associated inhibitor [K27356]
- IKBKB (105595759): inhibitor of nuclear factor kappa-B kinase subunit beta isoform X1 [K07209; EC 2.7.11.10]
- GADD45A (105595891): growth arrest and DNA damage-inducible protein GADD45 alpha [K04402]
- CXCL8 (105596231): interleukin-8 [K10030]
- CXCL1 (105596235): growth-regulated alpha protein [K05505]
- 105596237: C-X-C motif chemokine 1/2/3 [K05505]
- 105596241: C-X-C motif chemokine 1/2/3 [K05505]
- RIPK1 (105596428): receptor-interacting serine/threonine-protein kinase 1 isoform X1 [K02861; EC 2.7.11.1]
- TRAF3 (105596732): TNF receptor-associated factor 3 isoform X1 [K03174]
- PLAU (105597347): urokinase-type plasminogen activator isoform X1 [K01348; EC 3.4.21.73]
- PRKCQ (105597419): protein kinase C theta type isoform X1 [K18052; EC 2.7.11.13]
- LAT (105598543): linker for activation of T-cells family member 1 isoform X1 [K07362]
- IRAK1 (105598716): interleukin-1 receptor-associated kinase 1 isoform X1 [K04730; EC 2.7.11.1]
- CD14 (105599891): monocyte differentiation antigen CD14 [K04391]
- TRAF1 (105600240): TNF receptor-associated factor 1 isoform X1 [K03172]
- TNFAIP3 (105600386): tumor necrosis factor alpha-induced protein 3 [K11859; EC 3.4.19.12]
- TLR4 (105600415): toll-like receptor 4 isoform X1 [K10160]
- ICAM1 (105601438): intercellular adhesion molecule 1 [K06490]

Compounds on the reference map, across all species:
Calcium cation; Diacylglycerol; D-myo-Inositol 1,4,5-trisphosphate

The pathway described above: NF-kappa B signaling pathway - Cercocebus atys (sooty mangabey)
KEGG pathway caty04064
Class: Environmental Information Processing > Signal transduction

Nuclear factor-kappa B (NF-kappa B) is the generic name of a family of transcription factors that function as dimers and regulate genes involved in immunity, inflammation and cell survival. There are several pathways leading to NF-kappa B-activation. The canonical pathway is induced by tumour necrosis factor-alpha (TNF-alpha), interleukin-1 (IL-1) or byproducts of bacterial and viral infections. This pathway relies on IKK- mediated IkappaB-alpha phosphorylation on Ser32 and 36, leading to its degradation, which allows the p50/p65 NF-kappa B dimer to enter the nucleus and activate gene transcription. Atypical pathways are IKK-independent and rely on phosphorylation of IkappaB-alpha on Tyr42 or on Ser residues in IkappaB-alpha PEST domain. The non-canonical pathway is triggered by particular members of the TNFR superfamily, such as lymphotoxin-beta (LT-beta) or BAFF. It involves NIK and IKK-alpha-mediated p100 phosphorylation and processing to p52, resulting in nuclear translocation of p52/RelB heterodimers.

Related pathways:
- Proteasome; Calcium signaling pathway; Cytokine-cytokine receptor interaction; Ubiquitin mediated proteolysis; Apoptosis; Osteoclast differentiation; Toll-like receptor signaling pathway; RIG-I-like receptor signaling pathway; T cell receptor signaling pathway; B cell receptor signaling pathway
